Carbon fixation in photosynthetic organisms - Elusimicrobium minutum
KEGG pathway emi00710
Organism: Elusimicrobium minutum (Prokaryotes > Bacteria > Elusimicrobiota > Elusimicrobium)
Derived from the reference map by orthology, which does not show that the pathway is active here.
Class: Metabolism > Energy metabolism

Reductive pentose phosphate cycle (Calvin cycle) (module M00165, partly present)
Step 1: CO2 + D-Ribulose 1,5-bisphosphate => 3-Phospho-D-glycerate. Reaction R00024. No gene is listed for this step.
Step 2: 3-Phospho-D-glycerate => 3-Phospho-D-glyceroyl phosphate. ATP + 3-Phospho-D-glycerate <=> ADP + 3-Phospho-D-glyceroyl phosphate (R01512, EC 2.7.2.3). Catalysed by phosphoglycerate kinase: Emin_0616.
Step 3: 3-Phospho-D-glyceroyl phosphate => D-Glyceraldehyde 3-phosphate. D-Glyceraldehyde 3-phosphate + Orthophosphate + NAD+ <=> 3-Phospho-D-glyceroyl phosphate + NADH + H+ (R01061, EC 1.2.1.12). Catalysed by glyceraldehyde 3-phosphate dehydrogenase (phosphorylating): Emin_0618.
Step 4: D-Glyceraldehyde 3-phosphate <=> Glycerone phosphate (R01015, EC 5.3.1.1). Catalysed by triosephosphate isomerase (TIM): Emin_0151.
Step 5: D-Glyceraldehyde 3-phosphate + Glycerone phosphate => D-Fructose 1,6-bisphosphate. D-Fructose 1,6-bisphosphate <=> Glycerone phosphate + D-Glyceraldehyde 3-phosphate (R01068, EC 4.1.2.13). Catalysed by fructose-bisphosphate aldolase, class II: Emin_0353.
Step 6: D-Fructose 1,6-bisphosphate => D-Fructose 6-phosphate. Reaction R00762. No gene is listed for this step.
Step 7: D-Fructose 6-phosphate + D-Glyceraldehyde 3-phosphate <=> D-Erythrose 4-phosphate + D-Xylulose 5-phosphate (R01067, EC 2.2.1.1). Catalysed by transketolase: Emin_0355.
Step 8: D-Erythrose 4-phosphate + Glycerone phosphate => Sedoheptulose 1,7-bisphosphate. Sedoheptulose 1,7-bisphosphate <=> Glycerone phosphate + D-Erythrose 4-phosphate (R01829, EC 4.1.2.13). Catalysed by fructose-bisphosphate aldolase, class II: Emin_0353.
Step 9: From the product of step 7: D-Erythrose 4-phosphate + D-Fructose 6-phosphate => Sedoheptulose 7-phosphate + D-Glyceraldehyde 3-phosphate. Reaction R08575. No gene is listed for this step.
Step 10: From the product of step 8: Sedoheptulose 1,7-bisphosphate => Sedoheptulose 7-phosphate. Reaction R01845. No gene is listed for this step.
Step 11: Sedoheptulose 7-phosphate + D-Glyceraldehyde 3-phosphate <=> D-Ribose 5-phosphate + D-Xylulose 5-phosphate (R01641, EC 2.2.1.1). Catalysed by transketolase: Emin_0355.
Step 12: D-Ribose 5-phosphate <=> D-Ribulose 5-phosphate (R01056, EC 5.3.1.6). Catalysed by ribose 5-phosphate isomerase B: Emin_1117.
Step 13: From the product of step 11: D-Xylulose 5-phosphate => D-Ribulose 5-phosphate. D-Ribulose 5-phosphate <=> D-Xylulose 5-phosphate (R01529, EC 5.1.3.1). Catalysed by ribulose-phosphate 3-epimerase: Emin_0743.
Step 14: D-Ribulose 5-phosphate => D-Ribulose 1,5-bisphosphate. Reaction R01523. No gene is listed for this step.

Further reactions
* Pyruvate => Phosphoenolpyruvate. ATP + Pyruvate + Orthophosphate <=> AMP + Phosphoenolpyruvate + Diphosphate (R00206, EC 2.7.9.1). Catalysed by pyruvate, orthophosphate dikinase: Emin_0344.
* Oxaloacetate => Phosphoenolpyruvate. ATP + Oxaloacetate <=> ADP + Phosphoenolpyruvate + CO2 (R00341, EC 4.1.1.49). Catalysed by phosphoenolpyruvate carboxykinase (ATP): Emin_0748.
